Regulon: Zpz_sc00060.1.g00440.1.sm.mk targets (part 10 of 13)
Species: Zoysia pacifica
Database: PlantRegMap

Genes with the motif in their promoter, continued:
Zpz_sc00017.1.g01130.1.sm.mk, Zpz_sc00120.1.g00130.1.sm.mkhc, Zpz_sc09187.1.g00010.1.am.mk, Zpz_sc00756.1.g00030.1.am.mk, Zpz_sc00275.1.g00260.1.sm.mkhc, Zpz_sc00160.1.g00200.1.sm.mk, Zpz_sc00661.1.g00220.1.sm.mk, Zpz_sc01694.1.g00020.1.sm.mkhc, Zpz_sc00004.1.g00540.1.am.mk, Zpz_sc00767.1.g00060.1.am.mk, Zpz_sc01455.1.g00040.1.sm.mk, Zpz_sc01112.1.g00270.1.am.mk, Zpz_sc00254.1.g00350.1.am.mk, Zpz_sc00802.1.g00300.1.sm.mk, Zpz_sc01682.1.g00010.1.sm.mkhc, Zpz_sc02735.1.g00050.1.am.mkhc, Zpz_sc00031.1.g00010.1.am.mk, Zpz_sc00058.1.g00850.1.sm.mk, Zpz_sc02725.1.g00080.1.sm.mk, Zpz_sc01057.1.g00100.1.am.mk, Zpz_sc01903.1.g00010.1.am.mk, Zpz_sc00419.1.g00050.1.sm.mkhc, Zpz_sc01333.1.g00030.1.es.mkhc, Zpz_sc01221.1.g00070.1.sm.mk, Zpz_sc00304.1.g00370.1.am.mk,
Zpz_sc00763.1.g00080.1.sm.mk, Zpz_sc04059.1.g00080.1.am.mk, Zpz_sc01699.1.g00180.1.am.mk, Zpz_sc02282.1.g00080.1.am.mk, Zpz_sc03260.1.g00020.1.am.mk, Zpz_sc01671.1.g00150.1.sm.mk, Zpz_sc00142.1.g00490.1.am.mkhc, Zpz_sc02003.1.g00010.1.am.mk, Zpz_sc04050.1.g00060.1.am.mkhc, Zpz_sc00800.1.g00070.1.am.mk, Zpz_sc00448.1.g00010.1.sm.mk, Zpz_sc00353.1.g00170.1.am.mk, Zpz_sc02302.1.g00140.1.am.mk, Zpz_sc00517.1.g00290.1.sm.mkhc, Zpz_sc00570.1.g00080.1.am.mk, Zpz_sc01525.1.g00040.1.am.mkhc, Zpz_sc00201.1.g00070.1.sm.mk, Zpz_sc00419.1.g00040.1.sm.mk, Zpz_sc02906.1.g00030.1.am.mk, Zpz_sc00036.1.g00450.1.am.mkhc, Zpz_sc00150.1.g00450.1.sm.mkhc, Zpz_sc02113.1.g00130.1.am.mk, Zpz_sc01054.1.g00100.1.am.mk, Zpz_sc01212.1.g00230.1.am.mk, Zpz_sc06273.1.g00030.1.sm.mk,
Zpz_sc00315.1.g00320.1.am.mk, Zpz_sc01750.1.g00030.1.sm.mk, Zpz_sc02423.1.g00010.1.sm.mk, Zpz_sc00425.1.g00050.1.am.mk, Zpz_sc02813.1.g00040.1.sm.mkhc, Zpz_sc01912.1.g00080.1.sm.mkhc, Zpz_sc01172.1.g00130.1.sm.mk, Zpz_sc01088.1.g00210.1.sm.mkhc, Zpz_sc00727.1.g00110.1.sm.mkhc, Zpz_sc00222.1.g00100.1.sm.mkhc, Zpz_sc00371.1.g00090.1.sm.mkhc, Zpz_sc00502.1.g00150.1.sm.mk, Zpz_sc02361.1.g00050.1.sm.mk, Zpz_sc00056.1.g00170.1.sm.mk, Zpz_sc01151.1.g00050.1.sm.mk, Zpz_sc01494.1.g00070.1.am.mk, Zpz_sc00624.1.g00110.1.sm.mk, Zpz_sc00121.1.g00680.1.sm.mkhc, Zpz_sc00650.1.g00080.1.am.mk, Zpz_sc02877.1.g00020.1.sm.mk, Zpz_sc02317.1.g00010.1.sm.mkhc, Zpz_sc01733.1.g00120.1.sm.mkhc, Zpz_sc00502.1.g00090.1.am.mk, Zpz_sc02064.1.g00010.1.am.mk, Zpz_sc03840.1.g00010.1.am.mk,
Zpz_sc00459.1.g00210.1.sm.mkhc, Zpz_sc00001.1.g02870.1.am.mkhc, Zpz_sc00036.1.g00870.1.sm.mk, Zpz_sc03507.1.g00070.1.sm.mk, Zpz_sc00944.1.g00070.1.sm.mk, Zpz_sc08557.1.g00010.1.am.mk, Zpz_sc01043.1.g00080.1.sm.mkhc, Zpz_sc00414.1.g00190.1.sm.mk, Zpz_sc00168.1.g00360.1.sm.mk, Zpz_sc00962.1.g00180.1.sm.mkhc, Zpz_sc01032.1.g00230.1.am.mk, Zpz_sc01149.1.g00040.1.sm.mk, Zpz_sc00501.1.g00170.1.am.mk, Zpz_sc03467.1.g00060.1.am.mk, Zpz_sc03837.1.g00070.1.sm.mk, Zpz_sc03340.1.g00040.1.am.mk, Zpz_sc00544.1.g00080.1.am.mk, Zpz_sc00435.1.g00310.1.am.mkhc, Zpz_sc01080.1.g00240.1.am.mkhc, Zpz_sc00421.1.g00190.1.sm.mk, Zpz_sc03315.1.g00070.1.am.mk, Zpz_sc00935.1.g00210.1.sm.mkhc, Zpz_sc01761.1.g00030.1.sm.mk, Zpz_sc00149.1.g00340.1.am.mk, Zpz_sc00209.1.g00110.1.sm.mk,
Zpz_sc01591.1.g00140.1.sm.mk, Zpz_sc00339.1.g00270.1.sm.mkhc, Zpz_sc01146.1.g00170.1.sm.mkhc, Zpz_sc00121.1.g00550.1.es.mkhc, Zpz_sc00844.1.g00140.1.am.mk, Zpz_sc03649.1.g00030.1.am.mk, Zpz_sc01559.1.g00030.1.sm.mkhc, Zpz_sc01591.1.g00090.1.sm.mkhc, Zpz_sc00916.1.g00140.1.sm.mkhc, Zpz_sc00107.1.g00380.1.sm.mk, Zpz_sc00548.1.g00110.1.am.mk, Zpz_sc04110.1.g00040.1.am.mkhc, Zpz_sc01089.1.g00030.1.am.mk, Zpz_sc00902.1.g00050.1.sm.mk, Zpz_sc08211.1.g00010.1.am.mk, Zpz_sc00255.1.g00130.1.am.mk, Zpz_sc02891.1.g00110.1.sm.mkhc, Zpz_sc01702.1.g00040.1.am.mk, Zpz_sc01105.1.g00120.1.sm.mkhc, Zpz_sc00041.1.g00350.1.sm.mkhc, Zpz_sc00223.1.g00190.1.am.mkhc, Zpz_sc01162.1.g00130.1.am.mk, Zpz_sc00757.1.g00030.1.sm.mk, Zpz_sc00382.1.g00070.1.sm.mkhc, Zpz_sc08548.1.g00020.1.sm.mk,
Zpz_sc01111.1.g00030.1.am.mk, Zpz_sc02583.1.g00060.1.sm.mkhc, Zpz_sc00797.1.g00170.1.sm.mkhc, Zpz_sc02372.1.g00030.1.sm.mk, Zpz_sc00168.1.g00430.1.sm.mk, Zpz_sc00074.1.g00700.1.am.mk, Zpz_sc03737.1.g00050.1.am.mk, Zpz_sc04088.1.g00020.1.am.mk, Zpz_sc00857.1.g00190.1.sm.mkhc, Zpz_sc03200.1.g00050.1.sm.mk, Zpz_sc00172.1.g00170.1.sm.mkhc, Zpz_sc03941.1.g00030.1.sm.mkhc, Zpz_sc00685.1.g00010.1.am.mk, Zpz_sc02083.1.g00100.1.sm.mk, Zpz_sc01988.1.g00130.1.sm.mkhc, Zpz_sc00175.1.g00160.1.am.mk, Zpz_sc00245.1.g00200.1.sm.mk, Zpz_sc01164.1.g00140.1.am.mk, Zpz_sc00966.1.g00170.1.am.mk, Zpz_sc00243.1.g00170.1.am.mkhc, Zpz_sc00078.1.g00010.1.sm.mkhc, Zpz_sc00923.1.g00100.1.am.mkhc, Zpz_sc01817.1.g00040.1.am.mk, Zpz_sc00964.1.g00220.1.am.mkhc, Zpz_sc00121.1.g00250.1.sm.mkhc,
Zpz_sc00740.1.g00340.1.sm.mkhc, Zpz_sc00381.1.g00180.1.sm.mkhc, Zpz_sc00120.1.g00700.1.sm.mkhc, Zpz_sc04008.1.g00060.1.sm.mkhc, Zpz_sc00905.1.g00130.1.am.mk, Zpz_sc02159.1.g00110.1.sm.mk, Zpz_sc01463.1.g00060.1.sm.mk, Zpz_sc01247.1.g00150.1.sm.mk, Zpz_sc03981.1.g00010.1.sm.mkhc, Zpz_sc00351.1.g00330.1.am.mkhc, Zpz_sc00534.1.g00190.1.am.mk, Zpz_sc00179.1.g00080.1.sm.mkhc, Zpz_sc00844.1.g00130.1.am.mk, Zpz_sc03281.1.g00060.1.sm.mkhc, Zpz_sc04307.1.g00020.1.am.mk, Zpz_sc00124.1.g00160.1.sm.mkhc, Zpz_sc00670.1.g00260.1.sm.mkhc, Zpz_sc02357.1.g00040.1.sm.mk, Zpz_sc01310.1.g00030.1.sm.mkhc, Zpz_sc01002.1.g00120.1.sm.mkhc, Zpz_sc00108.1.g00110.1.am.mk, Zpz_sc04309.1.g00010.1.am.mk, Zpz_sc01755.1.g00080.1.am.mk, Zpz_sc00759.1.g00100.1.sm.mk, Zpz_sc00345.1.g00080.1.sm.mk,
Zpz_sc00923.1.g00110.1.am.mk, Zpz_sc01267.1.g00020.1.am.mkhc, Zpz_sc01312.1.g00100.1.am.mk, Zpz_sc04141.1.g00020.1.sm.mkhc, Zpz_sc02132.1.g00050.1.am.mk, Zpz_sc00001.1.g00670.1.sm.mkhc, Zpz_sc00957.1.g00230.1.sm.mk, Zpz_sc03941.1.g00020.1.sm.mk, Zpz_sc00235.1.g00160.1.am.mk, Zpz_sc02421.1.g00060.1.sm.mk, Zpz_sc04658.1.g00020.1.am.mk, Zpz_sc00564.1.g00030.1.sm.mkhc, Zpz_sc00539.1.g00040.1.am.mk, Zpz_sc00940.1.g00120.1.sm.mkhc, Zpz_sc01841.1.g00060.1.sm.mkhc, Zpz_sc05273.1.g00010.1.am.mk, Zpz_sc03130.1.g00090.1.am.mk, Zpz_sc00139.1.g00010.1.sm.mk, Zpz_sc06356.1.g00010.1.am.mk, Zpz_sc09710.1.g00010.1.am.mk, Zpz_sc00330.1.g00210.1.sm.mk, Zpz_sc00856.1.g00130.1.sm.mkhc, Zpz_sc01976.1.g00090.1.sm.mkhc, Zpz_sc02109.1.g00130.1.am.mk, Zpz_sc03668.1.g00080.1.am.mk,
Zpz_sc01269.1.g00120.1.sm.mkhc, Zpz_sc03894.1.g00050.1.sm.mkhc, Zpz_sc00188.1.g00580.1.sm.mkhc, Zpz_sc03072.1.g00050.1.sm.mk, Zpz_sc01358.1.g00090.1.sm.mk, Zpz_sc00480.1.g00150.1.am.mk, Zpz_sc01483.1.g00210.1.am.mk, Zpz_sc01442.1.g00050.1.sm.mkhc, Zpz_sc02558.1.g00030.1.sm.mk, Zpz_sc05095.1.g00010.1.am.mk, Zpz_sc00609.1.g00290.1.am.mk, Zpz_sc05863.1.g00010.1.am.mk, Zpz_sc02259.1.g00090.1.sm.mkhc, Zpz_sc03530.1.g00040.1.sm.mk, Zpz_sc00687.1.g00140.1.sm.mk, Zpz_sc00165.1.g00170.1.am.mk, Zpz_sc00745.1.g00030.1.es.mkhc, Zpz_sc00708.1.g00020.1.sm.mkhc, Zpz_sc00097.1.g00270.1.sm.mkhc, Zpz_sc00028.1.g00340.1.sm.mk, Zpz_sc01397.1.g00110.1.am.mkhc, Zpz_sc02138.1.g00060.1.sm.mkhc, Zpz_sc00558.1.g00100.1.am.mk, Zpz_sc00461.1.g00080.1.am.mk, Zpz_sc00654.1.g00060.1.sm.mkhc,
Zpz_sc00001.1.g03210.1.sm.mkhc, Zpz_sc03618.1.g00010.1.am.mk, Zpz_sc00008.1.g01030.1.sm.mkhc, Zpz_sc02595.1.g00030.1.am.mkhc, Zpz_sc02587.1.g00090.1.sm.mk, Zpz_sc00695.1.g00200.1.sm.mk, Zpz_sc02132.1.g00030.1.am.mk, Zpz_sc02347.1.g00020.1.am.mkhc, Zpz_sc00730.1.g00060.1.sm.mk, Zpz_sc03157.1.g00020.1.am.mk, Zpz_sc03610.1.g00040.1.sm.mk, Zpz_sc00892.1.g00210.1.am.mk, Zpz_sc00809.1.g00080.1.sm.mkhc, Zpz_sc01297.1.g00100.1.sm.mk, Zpz_sc01827.1.g00060.1.am.mkhc, Zpz_sc01509.1.g00080.1.sm.mk, Zpz_sc00308.1.g00160.1.am.mk, Zpz_sc00110.1.g00370.1.am.mkhc, Zpz_sc03186.1.g00030.1.am.mk, Zpz_sc00811.1.g00360.1.sm.mkhc, Zpz_sc01908.1.g00070.1.am.mkhc, Zpz_sc00251.1.g00220.1.es.mkhc, Zpz_sc00579.1.g00300.1.am.mk, Zpz_sc03545.1.g00040.1.am.mk, Zpz_sc02356.1.g00080.1.sm.mk,
Zpz_sc00924.1.g00150.1.sm.mkhc, Zpz_sc00259.1.g00500.1.am.mk, Zpz_sc01502.1.g00060.1.sm.mk, Zpz_sc00567.1.g00140.1.sm.mkhc, Zpz_sc01427.1.g00150.1.sm.mkhc, Zpz_sc00064.1.g00090.1.am.mkhc, Zpz_sc00553.1.g00340.1.am.mk, Zpz_sc00263.1.g00220.1.am.mkhc, Zpz_sc03010.1.g00040.1.sm.mkhc, Zpz_sc00730.1.g00240.1.am.mk, Zpz_sc02312.1.g00100.1.am.mk, Zpz_sc00527.1.g00190.1.sm.mk, Zpz_sc02647.1.g00130.1.sm.mkhc, Zpz_sc04635.1.g00020.1.am.mk, Zpz_sc01719.1.g00130.1.sm.mkhc, Zpz_sc03049.1.g00070.1.sm.mk, Zpz_sc00036.1.g01080.1.am.mkhc, Zpz_sc03192.1.g00060.1.sm.mk, Zpz_sc01981.1.g00010.1.am.mk, Zpz_sc00595.1.g00320.1.am.mk, Zpz_sc02434.1.g00010.1.am.mk, Zpz_sc00356.1.g00120.1.am.mk, Zpz_sc00060.1.g00050.1.sm.mkhc, Zpz_sc01039.1.g00190.1.am.mk, Zpz_sc02644.1.g00060.1.am.mk,
Zpz_sc01292.1.g00220.1.am.mk, Zpz_sc00688.1.g00110.1.sm.mkhc, Zpz_sc00769.1.g00080.1.am.mk, Zpz_sc03960.1.g00060.1.sm.mkhc, Zpz_sc00235.1.g00500.1.sm.mkhc, Zpz_sc01828.1.g00080.1.am.mk, Zpz_sc02126.1.g00080.1.am.mk, Zpz_sc02162.1.g00040.1.sm.mkhc, Zpz_sc03780.1.g00030.1.am.mk, Zpz_sc01828.1.g00070.1.am.mkhc, Zpz_sc02934.1.g00090.1.am.mkhc, Zpz_sc00634.1.g00060.1.am.mk, Zpz_sc02868.1.g00020.1.am.mk, Zpz_sc00635.1.g00230.1.sm.mk, Zpz_sc00210.1.g00250.1.sm.mk, Zpz_sc01627.1.g00120.1.sm.mkhc, Zpz_sc01852.1.g00070.1.am.mk, Zpz_sc00957.1.g00050.1.am.mk, Zpz_sc05297.1.g00010.1.sm.mkhc, Zpz_sc02816.1.g00060.1.am.mk, Zpz_sc00058.1.g00700.1.sm.mkhc, Zpz_sc00024.1.g00330.1.sm.mkhc, Zpz_sc02572.1.g00010.1.sm.mkhc, Zpz_sc03275.1.g00050.1.sm.mkhc, Zpz_sc00166.1.g00170.1.sm.mkhc,
Zpz_sc00584.1.g00120.1.sm.mk, Zpz_sc01535.1.g00080.1.sm.mkhc, Zpz_sc01861.1.g00090.1.am.mk, Zpz_sc02032.1.g00180.1.am.mkhc, Zpz_sc02084.1.g00060.1.am.mkhc, Zpz_sc01167.1.g00040.1.am.mk, Zpz_sc02977.1.g00010.1.sm.mkhc, Zpz_sc01385.1.g00120.1.am.mk, Zpz_sc00787.1.g00120.1.am.mk, Zpz_sc04189.1.g00010.1.sm.mk, Zpz_sc03125.1.g00020.1.am.mkhc, Zpz_sc01753.1.g00050.1.sm.mkhc, Zpz_sc00518.1.g00080.1.sm.mkhc, Zpz_sc02207.1.g00040.1.sm.mkhc, Zpz_sc00065.1.g00230.1.am.mk, Zpz_sc01388.1.g00050.1.sm.mkhc, Zpz_sc01871.1.g00160.1.sm.mkhc, Zpz_sc01248.1.g00110.1.am.mk, Zpz_sc01976.1.g00040.1.sm.mkhc, Zpz_sc01225.1.g00030.1.sm.mk, Zpz_sc00850.1.g00010.1.sm.mkhc, Zpz_sc01347.1.g00050.1.am.mk, Zpz_sc01528.1.g00020.1.sm.mkhc, Zpz_sc00931.1.g00100.1.sm.mkhc, Zpz_sc00782.1.g00120.1.am.mk,
Zpz_sc05183.1.g00010.1.am.mk, Zpz_sc00734.1.g00020.1.sm.mkhc, Zpz_sc02168.1.g00120.1.am.mk, Zpz_sc01051.1.g00070.1.am.mk, Zpz_sc02002.1.g00050.1.sm.mk, Zpz_sc03437.1.g00050.1.am.mk, Zpz_sc00088.1.g00230.1.sm.mkhc, Zpz_sc00818.1.g00180.1.am.mk, Zpz_sc02111.1.g00100.1.am.mk, Zpz_sc01930.1.g00040.1.sm.mk, Zpz_sc03015.1.g00010.1.am.mk, Zpz_sc00150.1.g00220.1.am.mk, Zpz_sc02557.1.g00010.1.am.mk, Zpz_sc01068.1.g00070.1.am.mk, Zpz_sc01224.1.g00160.1.am.mk, Zpz_sc05974.1.g00010.1.am.mk, Zpz_sc01088.1.g00110.1.sm.mkhc, Zpz_sc00096.1.g00210.1.sm.mk, Zpz_sc00836.1.g00080.1.sm.mkhc, Zpz_sc00585.1.g00100.1.es.mkhc, Zpz_sc02156.1.g00010.1.sm.mkhc, Zpz_sc01771.1.g00110.1.sm.mkhc, Zpz_sc02775.1.g00020.1.sm.mk, Zpz_sc00695.1.g00260.1.am.mk, Zpz_sc02324.1.g00110.1.am.mkhc,
Zpz_sc00104.1.g00200.1.sm.mkhc, Zpz_sc00931.1.g00030.1.am.mk, Zpz_sc01670.1.g00100.1.am.mk, Zpz_sc05726.1.g00010.1.am.mk, Zpz_sc00898.1.g00100.1.sm.mk, Zpz_sc00016.1.g00190.1.sm.mk, Zpz_sc00734.1.g00080.1.sm.mk, Zpz_sc06452.1.g00010.1.am.mk, Zpz_sc02987.1.g00040.1.sm.mk, Zpz_sc04776.1.g00010.1.am.mk, Zpz_sc00259.1.g00040.1.sm.mkhc, Zpz_sc00472.1.g00270.1.sm.mk, Zpz_sc01494.1.g00060.1.am.mk, Zpz_sc00069.1.g00600.1.sm.mkhc, Zpz_sc00020.1.g00630.1.am.mk, Zpz_sc02316.1.g00110.1.am.mk, Zpz_sc00634.1.g00120.1.sm.mkhc, Zpz_sc01397.1.g00180.1.sm.mkhc, Zpz_sc10547.1.g00010.1.am.mk, Zpz_sc00084.1.g00510.1.sm.mkhc, Zpz_sc00226.1.g00160.1.sm.mkhc, Zpz_sc00947.1.g00180.1.sm.mkhc, Zpz_sc00533.1.g00140.1.sm.mkhc, Zpz_sc00621.1.g00120.1.am.mk, Zpz_sc00403.1.g00220.1.sm.mkhc,
Zpz_sc00861.1.g00030.1.sm.mk, Zpz_sc00291.1.g00080.1.sm.mkhc, Zpz_sc00035.1.g00820.1.sm.mkhc, Zpz_sc05958.1.g00010.1.sm.mkhc, Zpz_sc01301.1.g00090.1.sm.mkhc, Zpz_sc00241.1.g00380.1.am.mk, Zpz_sc00553.1.g00130.1.am.mk, Zpz_sc00890.1.g00170.1.sm.mkhc, Zpz_sc00496.1.g00150.1.sm.mkhc, Zpz_sc00665.1.g00210.1.am.mk, Zpz_sc02804.1.g00050.1.sm.mk, Zpz_sc02057.1.g00040.1.sm.mk, Zpz_sc04943.1.g00020.1.am.mk, Zpz_sc00815.1.g00070.1.sm.mkhc, Zpz_sc01165.1.g00240.1.sm.mk, Zpz_sc00507.1.g00080.1.am.mk, Zpz_sc00721.1.g00270.1.sm.mkhc, Zpz_sc02044.1.g00030.1.am.mk, Zpz_sc00828.1.g00010.1.am.mk, Zpz_sc00050.1.g00880.1.sm.mk, Zpz_sc01808.1.g00040.1.es.mkhc, Zpz_sc01230.1.g00190.1.sm.mkhc, Zpz_sc00091.1.g00030.1.sm.mk, Zpz_sc00937.1.g00020.1.sm.mk, Zpz_sc00336.1.g00210.1.sm.mkhc,
Zpz_sc01943.1.g00030.1.sm.mk, Zpz_sc00680.1.g00040.1.am.mk, Zpz_sc04265.1.g00010.1.am.mk, Zpz_sc00086.1.g00590.1.sm.mkhc, Zpz_sc01220.1.g00150.1.am.mk, Zpz_sc02227.1.g00080.1.sm.mkhc, Zpz_sc00915.1.g00170.1.am.mk, Zpz_sc00650.1.g00100.1.sm.mk, Zpz_sc01048.1.g00130.1.am.mk, Zpz_sc02822.1.g00070.1.sm.mk, Zpz_sc02268.1.g00070.1.am.mk, Zpz_sc07085.1.g00020.1.am.mk, Zpz_sc08701.1.g00010.1.am.mk, Zpz_sc00047.1.g00150.1.sm.mkhc, Zpz_sc02884.1.g00010.1.am.mk, Zpz_sc00045.1.g00620.1.sm.mkhc, Zpz_sc00592.1.g00180.1.sm.mk, Zpz_sc01149.1.g00050.1.sm.mk, Zpz_sc05808.1.g00010.1.am.mk, Zpz_sc00036.1.g00120.1.sm.mkhc, Zpz_sc00016.1.g00030.1.sm.mkhc, Zpz_sc01288.1.g00010.1.am.mk, Zpz_sc00371.1.g00410.1.sm.mkhc, Zpz_sc00048.1.g00320.1.am.mkhc, Zpz_sc03498.1.g00020.1.am.mk,
Zpz_sc00373.1.g00190.1.sm.mkhc, Zpz_sc00318.1.g00170.1.sm.mkhc, Zpz_sc01671.1.g00140.1.sm.mkhc, Zpz_sc02116.1.g00060.1.sm.mkhc, Zpz_sc02874.1.g00040.1.sm.mk, Zpz_sc00243.1.g00180.1.sm.mk, Zpz_sc00233.1.g00040.1.am.mk, Zpz_sc02146.1.g00090.1.am.mkhc, Zpz_sc03014.1.g00020.1.sm.mkhc, Zpz_sc00079.1.g00400.1.am.mk, Zpz_sc01476.1.g00090.1.am.mk, Zpz_sc00011.1.g00290.1.sm.mkhc, Zpz_sc00475.1.g00280.1.am.mkhc, Zpz_sc01809.1.g00120.1.sm.mkhc, Zpz_sc03703.1.g00030.1.sm.mkhc, Zpz_sc00630.1.g00020.1.am.mk, Zpz_sc00181.1.g00290.1.am.mk, Zpz_sc02366.1.g00070.1.sm.mk, Zpz_sc02769.1.g00020.1.sm.mk, Zpz_sc01226.1.g00090.1.am.mkhc, Zpz_sc03077.1.g00010.1.am.mk, Zpz_sc02557.1.g00080.1.sm.mkhc, Zpz_sc00586.1.g00170.1.am.mkhc, Zpz_sc00024.1.g00350.1.am.mkhc, Zpz_sc01024.1.g00030.1.am.mk,
Zpz_sc01476.1.g00060.1.sm.mk, Zpz_sc00018.1.g00450.1.sm.mk, Zpz_sc00608.1.g00020.1.sm.mkhc, Zpz_sc00036.1.g00180.1.sm.mk, Zpz_sc02293.1.g00060.1.am.mk, Zpz_sc00104.1.g00410.1.sm.mkhc, Zpz_sc00654.1.g00080.1.sm.mk, Zpz_sc01396.1.g00070.1.sm.mkhc, Zpz_sc00465.1.g00220.1.sm.mk, Zpz_sc01596.1.g00070.1.sm.mkhc, Zpz_sc01385.1.g00080.1.am.mk, Zpz_sc01184.1.g00070.1.sm.mk, Zpz_sc00800.1.g00320.1.sm.mkhc, Zpz_sc01354.1.g00030.1.am.mk, Zpz_sc00071.1.g00060.1.sm.mk, Zpz_sc00258.1.g00270.1.am.mk, Zpz_sc00198.1.g00100.1.sm.mk, Zpz_sc00337.1.g00240.1.am.mk, Zpz_sc00966.1.g00150.1.sm.mkhc, Zpz_sc01440.1.g00060.1.am.mk, Zpz_sc00438.1.g00180.1.am.mk, Zpz_sc00712.1.g00100.1.es.mkhc, Zpz_sc05299.1.g00010.1.am.mk, Zpz_sc02441.1.g00020.1.am.mk, Zpz_sc00322.1.g00520.1.sm.mkhc,
Zpz_sc00778.1.g00210.1.am.mk, Zpz_sc01447.1.g00050.1.sm.mkhc, Zpz_sc00322.1.g00070.1.sm.mk, Zpz_sc00209.1.g00260.1.sm.mkhc, Zpz_sc00155.1.g00280.1.sm.mkhc, Zpz_sc00539.1.g00130.1.sm.mk, Zpz_sc00398.1.g00050.1.sm.mk, Zpz_sc00466.1.g00400.1.sm.mkhc, Zpz_sc00109.1.g00530.1.sm.mkhc, Zpz_sc00919.1.g00080.1.am.mk, Zpz_sc00074.1.g00310.1.sm.mk, Zpz_sc00668.1.g00050.1.am.mk, Zpz_sc01307.1.g00020.1.sm.mk, Zpz_sc00845.1.g00050.1.sm.mkhc, Zpz_sc00465.1.g00270.1.sm.mk, Zpz_sc05528.1.g00020.1.am.mk, Zpz_sc00774.1.g00020.1.am.mk, Zpz_sc00960.1.g00130.1.sm.mk, Zpz_sc02549.1.g00020.1.sm.mkhc, Zpz_sc00477.1.g00050.1.am.mk, Zpz_sc03735.1.g00010.1.sm.mk, Zpz_sc01249.1.g00150.1.am.mk, Zpz_sc04146.1.g00050.1.am.mk, Zpz_sc01482.1.g00200.1.sm.mkhc, Zpz_sc09326.1.g00010.1.am.mk,
Zpz_sc00036.1.g00470.1.sm.mk, Zpz_sc00152.1.g00130.1.sm.mk, Zpz_sc01729.1.g00140.1.am.mk, Zpz_sc00080.1.g00120.1.am.mk, Zpz_sc03032.1.g00070.1.sm.mk, Zpz_sc00105.1.g00050.1.am.mk, Zpz_sc01633.1.g00040.1.am.mk, Zpz_sc00155.1.g00380.1.am.mk, Zpz_sc01725.1.g00050.1.sm.mkhc, Zpz_sc00014.1.g00160.1.am.mk, Zpz_sc01547.1.g00140.1.sm.mk, Zpz_sc00294.1.g00130.1.sm.mk, Zpz_sc00481.1.g00290.1.es.mkhc, Zpz_sc00071.1.g00090.1.sm.mk, Zpz_sc02063.1.g00030.1.am.mkhc, Zpz_sc01069.1.g00130.1.am.mk, Zpz_sc01653.1.g00200.1.am.mk, Zpz_sc04414.1.g00030.1.sm.mkhc, Zpz_sc05060.1.g00030.1.sm.mkhc, Zpz_sc00090.1.g00030.1.am.mk, Zpz_sc00366.1.g00330.1.sm.mkhc, Zpz_sc01408.1.g00090.1.am.mk, Zpz_sc00148.1.g00100.1.sm.mkhc, Zpz_sc00530.1.g00290.1.am.mk, Zpz_sc00613.1.g00060.1.am.mk,
Zpz_sc00861.1.g00170.1.am.mk, Zpz_sc00068.1.g00170.1.sm.mk, Zpz_sc03503.1.g00020.1.am.mk, Zpz_sc01979.1.g00110.1.sm.mk, Zpz_sc03294.1.g00040.1.am.mk, Zpz_sc00080.1.g00130.1.am.mkhc, Zpz_sc01228.1.g00050.1.am.mk, Zpz_sc00761.1.g00110.1.am.mk, Zpz_sc01057.1.g00150.1.sm.mk, Zpz_sc00354.1.g00060.1.am.mk, Zpz_sc01753.1.g00060.1.sm.mk, Zpz_sc00918.1.g00090.1.am.mk, Zpz_sc02294.1.g00020.1.am.mk, Zpz_sc02153.1.g00020.1.sm.mk, Zpz_sc02235.1.g00040.1.am.mk, Zpz_sc00770.1.g00060.1.am.mk, Zpz_sc00354.1.g00080.1.am.mk, Zpz_sc00239.1.g00040.1.am.mk, Zpz_sc01435.1.g00030.1.sm.mkhc, Zpz_sc01290.1.g00080.1.sm.mk, Zpz_sc02010.1.g00100.1.sm.mkhc, Zpz_sc01733.1.g00040.1.sm.mk, Zpz_sc00621.1.g00210.1.am.mk, Zpz_sc02290.1.g00060.1.am.mk, Zpz_sc02767.1.g00010.1.sm.mkhc,
Zpz_sc01230.1.g00090.1.sm.mkhc, Zpz_sc03159.1.g00010.1.sm.mk, Zpz_sc01071.1.g00150.1.am.mk, Zpz_sc03700.1.g00030.1.am.mk, Zpz_sc01156.1.g00100.1.sm.mkhc, Zpz_sc02393.1.g00120.1.am.mk, Zpz_sc00010.1.g00060.1.am.mk, Zpz_sc00484.1.g00150.1.es.mkhc, Zpz_sc01588.1.g00080.1.am.mk, Zpz_sc02028.1.g00090.1.sm.mk, Zpz_sc01945.1.g00040.1.sm.mkhc, Zpz_sc00596.1.g00070.1.am.mk, Zpz_sc06053.1.g00010.1.am.mk, Zpz_sc00055.1.g00250.1.am.mk, Zpz_sc00263.1.g00040.1.sm.mkhc, Zpz_sc01568.1.g00080.1.sm.mkhc, Zpz_sc00644.1.g00130.1.am.mkhc, Zpz_sc01789.1.g00090.1.sm.mkhc, Zpz_sc01295.1.g00050.1.am.mkhc, Zpz_sc01101.1.g00250.1.am.mk, Zpz_sc00563.1.g00290.1.am.mk, Zpz_sc01514.1.g00050.1.es.mkhc, Zpz_sc05015.1.g00020.1.am.mk, Zpz_sc00020.1.g01020.1.sm.mkhc, Zpz_sc00839.1.g00130.1.sm.mkhc,
Zpz_sc00596.1.g00180.1.sm.mkhc, Zpz_sc00273.1.g00050.1.sm.mk, Zpz_sc00990.1.g00080.1.sm.mkhc, Zpz_sc00844.1.g00240.1.sm.mkhc, Zpz_sc01560.1.g00100.1.am.mk, Zpz_sc01645.1.g00010.1.am.mk, Zpz_sc00232.1.g00480.1.sm.mkhc, Zpz_sc00090.1.g00370.1.am.mk, Zpz_sc00717.1.g00090.1.sm.mkhc, Zpz_sc01532.1.g00050.1.sm.mkhc, Zpz_sc00183.1.g00090.1.sm.mk, Zpz_sc00278.1.g00460.1.sm.mkhc, Zpz_sc00008.1.g00910.1.am.mk, Zpz_sc01062.1.g00050.1.sm.mkhc, Zpz_sc02887.1.g00050.1.am.mk, Zpz_sc00008.1.g00150.1.sm.mk, Zpz_sc02003.1.g00120.1.sm.mkhc, Zpz_sc02466.1.g00050.1.sm.mkhc, Zpz_sc00808.1.g00080.1.am.mk, Zpz_sc03357.1.g00010.1.am.mk, Zpz_sc02267.1.g00040.1.am.mk, Zpz_sc00103.1.g00150.1.sm.mk, Zpz_sc01225.1.g00010.1.am.mk, Zpz_sc01042.1.g00280.1.am.mk, Zpz_sc00529.1.g00190.1.sm.mkhc,
Zpz_sc00691.1.g00020.1.am.mk, Zpz_sc02063.1.g00020.1.am.mk, Zpz_sc02038.1.g00010.1.am.mk, Zpz_sc01264.1.g00070.1.am.mk, Zpz_sc00996.1.g00050.1.sm.mkhc, Zpz_sc00865.1.g00080.1.sm.mkhc, Zpz_sc00097.1.g00830.1.sm.mk, Zpz_sc00310.1.g00050.1.sm.mk, Zpz_sc00137.1.g00020.1.sm.mk, Zpz_sc00954.1.g00210.1.sm.mk, Zpz_sc01611.1.g00120.1.am.mk, Zpz_sc00738.1.g00190.1.am.mk, Zpz_sc01446.1.g00100.1.sm.mkhc, Zpz_sc02610.1.g00060.1.am.mk, Zpz_sc00423.1.g00140.1.am.mk, Zpz_sc03380.1.g00040.1.am.mk, Zpz_sc01723.1.g00100.1.sm.mk, Zpz_sc02040.1.g00090.1.sm.mk, Zpz_sc00410.1.g00160.1.sm.mk, Zpz_sc00966.1.g00270.1.am.mk, Zpz_sc00029.1.g00530.1.sm.mk, Zpz_sc01134.1.g00020.1.am.mkhc, Zpz_sc05065.1.g00010.1.sm.mk, Zpz_sc00509.1.g00160.1.sm.mkhc, Zpz_sc00254.1.g00170.1.sm.mkhc,
Zpz_sc00397.1.g00030.1.am.mk, Zpz_sc00704.1.g00100.1.am.mk, Zpz_sc01218.1.g00070.1.sm.mk, Zpz_sc00583.1.g00090.1.am.mk, Zpz_sc05449.1.g00020.1.am.mk, Zpz_sc01852.1.g00080.1.sm.mkhc, Zpz_sc02569.1.g00020.1.am.mk, Zpz_sc00280.1.g00090.1.am.mk, Zpz_sc00351.1.g00320.1.sm.mk, Zpz_sc00868.1.g00100.1.es.mkhc, Zpz_sc00245.1.g00320.1.sm.mkhc, Zpz_sc02364.1.g00020.1.sm.mk, Zpz_sc02181.1.g00070.1.am.mk, Zpz_sc00670.1.g00240.1.sm.mkhc, Zpz_sc00003.1.g01680.1.sm.mkhc, Zpz_sc00007.1.g01810.1.am.mk, Zpz_sc00419.1.g00300.1.am.mk, Zpz_sc01952.1.g00140.1.am.mk, Zpz_sc05668.1.g00010.1.sm.mk, Zpz_sc03727.1.g00010.1.sm.mkhc, Zpz_sc01198.1.g00150.1.am.mk, Zpz_sc02076.1.g00040.1.sm.mkhc, Zpz_sc02620.1.g00060.1.sm.mkhc, Zpz_sc02679.1.g00100.1.sm.mk, Zpz_sc00017.1.g00220.1.sm.mk,
Zpz_sc00375.1.g00170.1.sm.mkhc, Zpz_sc02617.1.g00080.1.am.mk, Zpz_sc00050.1.g00900.1.sm.mkhc, Zpz_sc00029.1.g00820.1.sm.mk, Zpz_sc02226.1.g00050.1.sm.mk, Zpz_sc03883.1.g00020.1.am.mk, Zpz_sc06155.1.g00030.1.am.mk, Zpz_sc06921.1.g00010.1.am.mk, Zpz_sc01955.1.g00010.1.am.mk, Zpz_sc00002.1.g00560.1.am.mkhc, Zpz_sc00655.1.g00080.1.sm.mk, Zpz_sc01511.1.g00090.1.sm.mk, Zpz_sc00021.1.g00530.1.am.mk, Zpz_sc00137.1.g00380.1.sm.mk, Zpz_sc00412.1.g00340.1.sm.mkhc, Zpz_sc00523.1.g00180.1.sm.mk, Zpz_sc00030.1.g00660.1.sm.mk, Zpz_sc00196.1.g00500.1.sm.mkhc, Zpz_sc02498.1.g00130.1.am.mk, Zpz_sc03689.1.g00080.1.sm.mk, Zpz_sc02066.1.g00070.1.sm.mkhc, Zpz_sc00006.1.g00370.1.sm.mk, Zpz_sc01505.1.g00080.1.sm.mk, Zpz_sc04161.1.g00020.1.sm.mkhc, Zpz_sc01211.1.g00270.1.am.mk,
Zpz_sc01379.1.g00080.1.sm.mkhc, Zpz_sc01707.1.g00200.1.am.mk, Zpz_sc01833.1.g00010.1.sm.mk, Zpz_sc01727.1.g00040.1.am.mk, Zpz_sc05584.1.g00030.1.am.mk, Zpz_sc00608.1.g00080.1.sm.mkhc, Zpz_sc04737.1.g00010.1.sm.mk, Zpz_sc00412.1.g00090.1.sm.mk, Zpz_sc00350.1.g00050.1.sm.mk, Zpz_sc00035.1.g00230.1.sm.mkhc, Zpz_sc00314.1.g00270.1.sm.mkhc, Zpz_sc00001.1.g00650.1.sm.mkhc, Zpz_sc02463.1.g00050.1.sm.mkhc, Zpz_sc01860.1.g00100.1.sm.mkhc, Zpz_sc01272.1.g00220.1.sm.mk, Zpz_sc01125.1.g00020.1.am.mk, Zpz_sc02735.1.g00040.1.sm.mkhc, Zpz_sc00887.1.g00060.1.am.mkhc, Zpz_sc01827.1.g00070.1.am.mk, Zpz_sc04603.1.g00010.1.am.mk, Zpz_sc00117.1.g00360.1.sm.mk, Zpz_sc02593.1.g00110.1.am.mkhc, Zpz_sc00634.1.g00040.1.sm.mk, Zpz_sc00570.1.g00050.1.am.mk, Zpz_sc00141.1.g00080.1.sm.mkhc,
Zpz_sc00477.1.g00100.1.sm.mkhc, Zpz_sc02122.1.g00080.1.sm.mk, Zpz_sc00758.1.g00030.1.am.mk, Zpz_sc00032.1.g00090.1.sm.mk, Zpz_sc01633.1.g00130.1.sm.mk, Zpz_sc05663.1.g00020.1.sm.mk, Zpz_sc01249.1.g00040.1.sm.mk, Zpz_sc00996.1.g00160.1.sm.mk, Zpz_sc00115.1.g00070.1.sm.mk, Zpz_sc03116.1.g00050.1.am.mk, Zpz_sc00216.1.g00070.1.am.mkhc, Zpz_sc00022.1.g00710.1.am.mk, Zpz_sc00551.1.g00080.1.sm.mkhc, Zpz_sc01194.1.g00130.1.am.mk, Zpz_sc00234.1.g00540.1.sm.mkhc, Zpz_sc00557.1.g00210.1.am.mk, Zpz_sc01938.1.g00120.1.am.mk, Zpz_sc01065.1.g00150.1.am.mk, Zpz_sc01560.1.g00020.1.sm.mkhc, Zpz_sc00445.1.g00250.1.sm.mk, Zpz_sc02136.1.g00030.1.am.mk, Zpz_sc02866.1.g00080.1.am.mk, Zpz_sc01387.1.g00100.1.am.mk, Zpz_sc02998.1.g00060.1.am.mk, Zpz_sc00090.1.g00190.1.am.mk,
Zpz_sc00530.1.g00320.1.sm.mk, Zpz_sc02904.1.g00060.1.es.mkhc, Zpz_sc03477.1.g00050.1.es.mkhc, Zpz_sc00303.1.g00150.1.am.mk, Zpz_sc01518.1.g00050.1.sm.mkhc, Zpz_sc01162.1.g00190.1.sm.mkhc, Zpz_sc00952.1.g00040.1.am.mk, Zpz_sc01086.1.g00170.1.am.mkhc, Zpz_sc00187.1.g00510.1.am.mk, Zpz_sc01827.1.g00120.1.sm.mk, Zpz_sc00527.1.g00340.1.sm.mk, Zpz_sc00245.1.g00140.1.sm.mkhc, Zpz_sc01200.1.g00040.1.am.mk, Zpz_sc01551.1.g00160.1.am.mk, Zpz_sc01966.1.g00140.1.sm.mkhc, Zpz_sc00346.1.g00400.1.sm.mk, Zpz_sc01116.1.g00070.1.sm.mk, Zpz_sc01027.1.g00130.1.sm.mkhc, Zpz_sc01007.1.g00050.1.sm.mkhc, Zpz_sc02056.1.g00040.1.am.mk, Zpz_sc05037.1.g00030.1.sm.mk, Zpz_sc00783.1.g00140.1.sm.mkhc, Zpz_sc00706.1.g00120.1.sm.mk, Zpz_sc02444.1.g00020.1.sm.mkhc, Zpz_sc01748.1.g00020.1.sm.mkhc,
Zpz_sc02720.1.g00080.1.am.mk, Zpz_sc01011.1.g00070.1.sm.mkhc, Zpz_sc02067.1.g00080.1.sm.mkhc, Zpz_sc00356.1.g00450.1.sm.mkhc, Zpz_sc00267.1.g00280.1.sm.mk, Zpz_sc00001.1.g00510.1.sm.mkhc, Zpz_sc02770.1.g00090.1.am.mk, Zpz_sc02118.1.g00090.1.sm.mkhc, Zpz_sc00465.1.g00240.1.sm.mkhc, Zpz_sc00055.1.g00740.1.sm.mkhc, Zpz_sc00339.1.g00200.1.sm.mk, Zpz_sc01104.1.g00180.1.sm.mkhc, Zpz_sc00730.1.g00250.1.am.mk, Zpz_sc00916.1.g00120.1.am.mkhc, Zpz_sc00763.1.g00070.1.sm.mkhc, Zpz_sc00251.1.g00330.1.sm.mkhc, Zpz_sc00650.1.g00330.1.am.mk, Zpz_sc01336.1.g00110.1.am.mk, Zpz_sc02291.1.g00030.1.sm.mkhc, Zpz_sc00237.1.g00420.1.sm.mk, Zpz_sc02664.1.g00010.1.am.mk, Zpz_sc00097.1.g00430.1.sm.mk, Zpz_sc01138.1.g00090.1.am.mk, Zpz_sc01009.1.g00020.1.am.mk, Zpz_sc04205.1.g00030.1.am.mkhc,
Zpz_sc00881.1.g00070.1.sm.mk, Zpz_sc02508.1.g00070.1.sm.mk, Zpz_sc00284.1.g00230.1.am.mk, Zpz_sc00041.1.g00090.1.sm.mk, Zpz_sc01713.1.g00070.1.sm.mk, Zpz_sc05356.1.g00020.1.sm.mk, Zpz_sc00768.1.g00190.1.sm.mkhc, Zpz_sc00091.1.g00580.1.sm.mkhc, Zpz_sc00907.1.g00160.1.am.mk, Zpz_sc01251.1.g00150.1.am.mkhc, Zpz_sc04521.1.g00020.1.am.mk, Zpz_sc01012.1.g00140.1.am.mk, Zpz_sc01313.1.g00050.1.sm.mkhc, Zpz_sc00511.1.g00070.1.sm.mk, Zpz_sc00027.1.g00060.1.sm.mkhc, Zpz_sc00007.1.g00480.1.sm.mkhc, Zpz_sc00314.1.g00390.1.am.mk, Zpz_sc00546.1.g00100.1.sm.mk, Zpz_sc00084.1.g00180.1.am.mkhc, Zpz_sc00007.1.g01180.1.am.mk, Zpz_sc01681.1.g00050.1.sm.mk, Zpz_sc03261.1.g00020.1.am.mk, Zpz_sc00435.1.g00430.1.sm.mkhc, Zpz_sc00073.1.g00010.1.am.mk, Zpz_sc00286.1.g00500.1.sm.mkhc,
Zpz_sc03853.1.g00030.1.am.mk, Zpz_sc02368.1.g00030.1.am.mk, Zpz_sc01373.1.g00020.1.sm.mkhc, Zpz_sc02786.1.g00040.1.sm.mk, Zpz_sc01341.1.g00080.1.sm.mkhc, Zpz_sc02916.1.g00010.1.sm.mk, Zpz_sc00645.1.g00290.1.sm.mk, Zpz_sc01032.1.g00030.1.am.mkhc, Zpz_sc00410.1.g00050.1.am.mk, Zpz_sc03839.1.g00030.1.am.mk, Zpz_sc00120.1.g00560.1.sm.mkhc, Zpz_sc00001.1.g02970.1.sm.mkhc, Zpz_sc01060.1.g00030.1.sm.mkhc, Zpz_sc02451.1.g00080.1.am.mk, Zpz_sc03480.1.g00010.1.am.mk, Zpz_sc00357.1.g00180.1.am.mk, Zpz_sc00851.1.g00170.1.sm.mk, Zpz_sc00709.1.g00060.1.sm.mk, Zpz_sc01270.1.g00070.1.sm.mk, Zpz_sc01489.1.g00060.1.am.mk, Zpz_sc00582.1.g00070.1.sm.mk, Zpz_sc00354.1.g00070.1.am.mk, Zpz_sc01536.1.g00050.1.am.mk, Zpz_sc00004.1.g01370.1.am.mk, Zpz_sc00414.1.g00130.1.sm.mkhc,
Zpz_sc02339.1.g00100.1.am.mk, Zpz_sc00040.1.g00150.1.es.mkhc, Zpz_sc01337.1.g00180.1.am.mk, Zpz_sc01634.1.g00010.1.sm.mk, Zpz_sc00004.1.g01480.1.sm.mkhc, Zpz_sc00954.1.g00180.1.am.mk, Zpz_sc01591.1.g00150.1.sm.mkhc, Zpz_sc00859.1.g00210.1.sm.mk, Zpz_sc00088.1.g00490.1.sm.mkhc, Zpz_sc00363.1.g00400.1.am.mkhc, Zpz_sc01095.1.g00030.1.sm.mk, Zpz_sc00086.1.g00490.1.sm.mkhc, Zpz_sc00549.1.g00110.1.am.mk, Zpz_sc03054.1.g00050.1.am.mk, Zpz_sc00576.1.g00180.1.sm.mkhc, Zpz_sc00990.1.g00030.1.am.mk, Zpz_sc00102.1.g00070.1.am.mk, Zpz_sc02171.1.g00070.1.sm.mk, Zpz_sc00522.1.g00250.1.am.mk, Zpz_sc04193.1.g00010.1.am.mk, Zpz_sc02431.1.g00110.1.am.mk, Zpz_sc00338.1.g00170.1.sm.mkhc, Zpz_sc02375.1.g00040.1.sm.mkhc, Zpz_sc02400.1.g00080.1.sm.mk, Zpz_sc00055.1.g00090.1.am.mk,
Zpz_sc00143.1.g00040.1.am.mk, Zpz_sc02452.1.g00020.1.sm.mkhc, Zpz_sc00012.1.g00310.1.sm.mk, Zpz_sc08226.1.g00010.1.am.mk, Zpz_sc00164.1.g00170.1.sm.mk, Zpz_sc03585.1.g00050.1.sm.mk, Zpz_sc00084.1.g00600.1.sm.mk, Zpz_sc00001.1.g02480.1.am.mk, Zpz_sc01087.1.g00060.1.sm.mk, Zpz_sc02239.1.g00050.1.am.mk, Zpz_sc00237.1.g00640.1.sm.mk, Zpz_sc04696.1.g00040.1.am.mk, Zpz_sc01578.1.g00120.1.sm.mkhc, Zpz_sc00209.1.g00190.1.am.mk, Zpz_sc05023.1.g00020.1.am.mk, Zpz_sc00088.1.g00620.1.sm.mkhc, Zpz_sc00424.1.g00140.1.am.mk, Zpz_sc00764.1.g00260.1.sm.mk, Zpz_sc01237.1.g00060.1.sm.mkhc, Zpz_sc01990.1.g00110.1.sm.mkhc, Zpz_sc00740.1.g00120.1.am.mk, Zpz_sc03004.1.g00010.1.am.mk, Zpz_sc00107.1.g00510.1.sm.mk, Zpz_sc02894.1.g00060.1.am.mkhc, Zpz_sc02310.1.g00010.1.sm.mkhc
